# Carbon fixation pathways in prokaryotes - Neisseria dumasiana
KEGG pathway ndu00720
Organism: Neisseria dumasiana (Prokaryotes > Bacteria > Betaproteobacteria > Neisseria)
Projected from a reference pathway through KEGG orthologs, so not all of it need apply to this organism.
Class: Metabolism > Energy metabolism

Carbon fixation is an important pathway for autotrophs living in various environments. Plants and cyanobacteria fix CO2 as organic compounds using solar energy mainly by the reductive pentose phosphate cycle (also called Calvin cycle, Calvin-Benson cycle, or Calvin-Benson-Bassham cycle). There are, at least, five additional carbon fixation pathways known to exist in autotrophic bacteria and archaea, which differ in reducing compounds, energy source, and oxygen sensitivity of enzymes. (i) The reductive citric acid cycle (Arnon-Buchanan cycle) is found in microaerophiles and anaerobes, such as green sulfur bacteria. In one complete turn of this cycle, four molecules of CO2 are fixed by the enzymes that are sensitive to oxygen, resulting in the production of one molecule of oxaloacetate, which is itself an intermediate of the cycle. (ii) The reductive acetyl-CoA pathway (Wood-Ljungdahl pathway) is found in strictly anaerobic bacteria and archaea (Proteobacteria, Planctomycetes, Spirochaetes, and Euryarchaeota), some of which are methane-forming. A bifunctional enzyme, carbon monoxide dehydrogenase/acetyl-CoA synthase, catalyzes the reactions from CO2 to CO and from CO2 to a methyl group, and then to generate acetyl-CoA. (iii) The 3-hydroxypropionate bicycle is found in some green non-sulphur bacteria of the family Chloroflexaceae. In one complete turn of this bicycle, three molecules of bicarbonate are converted into one molecule of pyruvate. In addition, this bicycle provides the secondary benefit of useful intermediates for biosynthesis: acetyl-CoA, glyoxylate, and succinyl-CoA. (iv) The hydroxypropionate-hydroxybutyrate cycle is found in aerobic Crenarchaeota, Acidianus, Metallosphaera, and Sulfolobales. Some of the intermediates and the carboxylation reactions are the same as in the 3-hydroxypropionate bicycle. One complete turn of this cycle generates two molecules of acetyl-CoA, one of which is reutilized in the the cycle and the other is removed for cell material biosynthesis. (v) The dicarboxylate-hydroxybutyrate cycle was named after its intermediates: succinate (a kind of dicarboxylate) and hydroxybutyrate. This cycle has been found only in Ignicoccus hospitals, a strictly anaerobic hyperthermophilic archaea. Recent genome study suggests that this cycle may exist in Desulfurococcales (to which Ignicoccus belongs) and Thermoproteales (a taxon close to the origin of archaea). The first half of the cycle, from acetyl-CoA to succinate-CoA, corresponds to the reductive citric acid cycle and the latter half of the cycle, from succinate-CoA to two molecules of acetyl-CoA, corresponds to the hydroxypropionate-hydroxybutyrate cycle.

Phosphate acetyltransferase-acetate kinase pathway, acetyl-CoA => acetate (module M00579, complete in this genome)
1) Acetyl-CoA <=> Acetyl phosphate. Acetyl-CoA + Orthophosphate <=> CoA + Acetyl phosphate (R00230, EC 2.3.1.8). Catalysed by phosphate acetyltransferase: pta (LVJ88_08550).
2) Acetyl phosphate <=> Acetate. ATP + Acetate <=> ADP + Acetyl phosphate (R00315, EC 2.7.2.1). Catalysed by acetate kinase: LVJ88_03505, LVJ88_04555.

Reductive citrate cycle (Arnon-Buchanan cycle) (module M00173, partly present)
1) Acetyl-CoA => Pyruvate. Reaction R01196 or R10866. No gene is listed for this step.
2) Pyruvate => Phosphoenolpyruvate. ATP + Pyruvate + H2O <=> AMP + Phosphoenolpyruvate + Orthophosphate (R00199, EC 2.7.9.2). Catalysed by pyruvate, water dikinase: ppsA (LVJ88_06315).
3) Phosphoenolpyruvate => Oxaloacetate. Orthophosphate + Oxaloacetate <=> H2O + Phosphoenolpyruvate + CO2 (R00345, EC 4.1.1.31). Catalysed by phosphoenolpyruvate carboxylase: ppc (LVJ88_02690).
4) Oxaloacetate => (S)-Malate. (S)-Malate + NAD+ <=> Oxaloacetate + NADH + H+ (R00342, EC 1.1.1.37). Catalysed by malate dehydrogenase: LVJ88_04355.
5) (S)-Malate <=> Fumarate. (S)-Malate <=> Fumarate + H2O (R01082, EC 4.2.1.2). Catalysed by fumarate hydratase, class I: LVJ88_01955; fumarate hydratase, class II: fumC (LVJ88_01965).
6) Fumarate <=> Succinate. Quinone + Succinate <=> Hydroquinone + Fumarate (R02164, EC 1.3.5.1). Catalysed by succinate dehydrogenase flavoprotein subunit: sdhA (LVJ88_04370); succinate dehydrogenase iron-sulfur subunit: LVJ88_04375; succinate dehydrogenase cytochrome b subunit: sdhC (LVJ88_04360); succinate dehydrogenase membrane anchor subunit: sdhD (LVJ88_04365).
7) Succinate => Succinyl-CoA. Reaction R00405. No gene is listed for this step.
8) Succinyl-CoA => 2-Oxoglutarate. Reaction R01197. No gene is listed for this step.
9) 2-Oxoglutarate => Isocitrate. Isocitrate + NADP+ <=> 2-Oxoglutarate + CO2 + NADPH + H+ (R00267, EC 1.1.1.42). Catalysed by isocitrate dehydrogenase: icd (LVJ88_07770).
10) Isocitrate => cis-Aconitate. Isocitrate <=> cis-Aconitate + H2O (R01900, EC 4.2.1.3). Catalysed by aconitate hydratase 2 / 2-methylisocitrate dehydratase: acnB (LVJ88_11060).
11) cis-Aconitate => Citrate. Citrate <=> cis-Aconitate + H2O (R01325, EC 4.2.1.3). Catalysed by aconitate hydratase 2 / 2-methylisocitrate dehydratase: acnB.
12) Citrate => (3S)-Citryl-CoA. Reaction R01322. No gene is listed for this step.
13) (3S)-Citryl-CoA => Oxaloacetate + Acetyl-CoA. Reaction R00354. No gene is listed for this step.

Further reactions
  Acetyl-CoA => Malonyl-CoA. ATP + Acetyl-CoA + HCO3- <=> ADP + Orthophosphate + Malonyl-CoA (R00742, EC 6.4.1.2). Catalysed by acetyl-CoA carboxylase, biotin carboxylase subunit: accC (LVJ88_00445); acetyl-CoA carboxylase carboxyl transferase subunit alpha: LVJ88_04145; acetyl-CoA carboxylase carboxyl transferase subunit beta: accD (LVJ88_10390); acetyl-CoA carboxylase biotin carboxyl carrier protein: accB (LVJ88_00450).
  Formate + Tetrahydrofolate => 10-Formyltetrahydrofolate. Tetrahydrofolate + Formate + ATP <=> ADP + Orthophosphate + 10-Formyltetrahydrofolate (R00943, EC 6.3.4.3). Catalysed by formate--tetrahydrofolate ligase: LVJ88_10165.
  10-Formyltetrahydrofolate => 5,10-Methenyltetrahydrofolate. 5,10-Methenyltetrahydrofolate + H2O <=> 10-Formyltetrahydrofolate + H+ (R01655, EC 3.5.4.9). Catalysed by methylenetetrahydrofolate dehydrogenase (NADP+) / methenyltetrahydrofolate cyclohydrolase: folD (LVJ88_11555).
  5,10-Methenyltetrahydrofolate => 5,10-Methylenetetrahydrofolate. 5,10-Methylenetetrahydrofolate + NADP+ <=> 5,10-Methenyltetrahydrofolate + NADPH (R01220, EC 1.5.1.5). Catalysed by methylenetetrahydrofolate dehydrogenase (NADP+) / methenyltetrahydrofolate cyclohydrolase: folD.
  5,10-Methylenetetrahydrofolate => 5-Methyltetrahydrofolate. 5-Methyltetrahydrofolate + NAD+ <=> 5,10-Methylenetetrahydrofolate + NADH + H+ (R07168, EC 1.5.1.54). Catalysed by methylenetetrahydrofolate reductase (NADH): metF (LVJ88_06665).

Modules complete in this genome
  Phosphate acetyltransferase-acetate kinase pathway, acetyl-CoA => acetate (M00579)
